Organism: Rattus norvegicus (translated from human by orthology)
Evidence: text mining, prediction, high-throughput screens or automatic expansion of pathway diagrams; not curated as such by hand

Text-mined or predicted regulation:
Phosphorylation at Ser411 by Rps6ka3 [KEA; PMID 17570479]

Target: Ppp3ca
Identifier: P63329
Protein name: Protein phosphatase 3 catalytic subunit alpha